Tricarboxylic acid cycle in Mucilaginibacter polytrichastri

Class: Carbohydrate metabolism. Proteins placed by automatic annotation (unreviewed entries).

Sub-pathway: (S)-malate from fumarate
Step 1 of 1: fumarate hydratase (EC 4.2.1.2). Genes: fumC (RG47T_4549, A0A1Q6A4Z0)
  (S)-malate = fumarate + H2O [RHEA:12460]

Sub-pathway: oxaloacetate from (S)-malate (quinone route)
Step 1 of 1: malate dehydrogenase (quinone) (EC 1.1.5.4). Genes: mqo (RG47T_1259, A0A1Q5ZVP5)
  (S)-malate + a quinone = a quinol + oxaloacetate [RHEA:46012]

Sub-pathway: isocitrate from oxaloacetate
Step 1 of 2: citrate synthase (unknown stereospecificity) (EC 2.3.3.16); citrate (Si)-synthase (EC 2.3.3.1). Genes: RG47T_0960 (A0A1Q5ZUS6)
  oxaloacetate + acetyl-CoA + H2O = citrate + CoA + H(+) [RHEA:16845]
Step 2 of 2: aconitate hydratase (EC 4.2.1.3). Genes: RG47T_3491 (A0A1Q6A1Y3)
  citrate = D-threo-isocitrate [RHEA:10336]

Sub-pathway: succinate from succinyl-CoA (ligase route)
Step 1 of 1: succinate--CoA ligase (ADP-forming) (EC 6.2.1.5); succinate--CoA ligase (GDP-forming) (EC 6.2.1.4). Genes: sucD (RG47T_0180, A0A1Q5ZSM6), sucC (RG47T_1801, A0A1Q5ZX70)
  succinate + ATP + CoA = succinyl-CoA + ADP + phosphate [RHEA:17661]
  GTP + succinate + CoA = succinyl-CoA + GDP + phosphate [RHEA:22120]
